1217696.3 (emmamglass/ProbioticsAndWomensHealth): Valine, leucine and isoleucine degradation
Organism: Acinetobacter colistiniresistens
16 reactions and 30 genes.
The model file names no subsystems; reactions are grouped by the subsystem or pathway that their identifiers have in BiGG, VMH, KEGG or MetaCyc, so a group may be only a fragment of its pathway.
Gene identifiers with a prefix, such as swi:Swit_1836, appear to be sequence matches in KEGG and can belong to other species.

1. Isovaleryl-Coa Dehydrogenase (rxn27956_c), EC 1.3.8.4, 1.3.99.10, 1.3.99.3
   Isovaleryl-CoA + FAD <=> Dimethylacryloyl-CoA + FADH2  (cytosol)
   Genes: swi:Swit_1836 or pbf:CFX0092_A0395 or ads:FPL17_04005 or fre:Franean1_4497 or ret:RHE_CH00557 or ads:FPL17_17070 or ads:FPL17_14290 or bme:BMEII0495 or ahl:AHTJS_07470

2. Enoyl-Coa Hydratase, 3-Hydroxyisovaleryl-Coa Forming (rxn35541_c), EC 4.2.1.17
   H2O + Dimethylacryloyl-CoA <=> 3-Hydroxyisovaleryl-CoA  (cytosol)
   Genes: ahl:AHTJS_03190 or acal:BUM88_06205 or ads:FPL17_12680 or dex:HWD60_13890 or pspg:AK823_06965 or ads:FPL17_09735

3. (2S,3S)-3-hydroxy-2-methylbutanoyl-CoA:NAD+ oxidoreductase (rxn35545_c), EC 1.1.1.178, 1.1.1.35
   2-methyl-3-hydroxy-butyryl-CoA + NAD <=> 2-Methylacetoacetyl-CoA + NADH + H+  (cytosol)
   Genes: ahl:AHTJS_03190 or vpn:A21D_02478 or ads:FPL17_12680

4. Acetyl-Coa C-Acyltransferase (rxn33120_c), EC 2.3.1.16, 2.3.1.9
   CoA + 2-Methylacetoacetyl-CoA <=> Acetyl-CoA + Propionyl-CoA  (cytosol)
   Genes: ads:FPL17_09070 or ajn:BVL33_15890 or ads:FPL17_05945 or ads:FPL17_12685

5. Propionyl-Coa Carboxylase (rxn20619_c), EC 6.4.1.3
   ATP + Propionyl-CoA + H2CO3 => D-methylmalonyl-CoA + ADP + Phosphate + H+  (cytosol)
   Genes: alc:OTEC02_12085

6. (S)-3-Hydroxyisobutyryl-CoA hydro-lyase (rxn02949_c), EC 4.2.1.17
   Methacrylyl-CoA + H2O <=> (S)-3-Hydroxyisobutyryl-CoA  (cytosol)
   Genes: ahl:AHTJS_03190 or acal:BUM88_06205 or ads:FPL17_12680 or dex:HWD60_13890 or pspg:AK823_06965 or ads:FPL17_09735

7. 3-Hydroxy-2-methylpropanoate:NAD+ oxidoreductase (rxn35544_c), EC 1.1.1.31, 1.1.1.35
   (2R)-3-hydroxy-2-methylpropanoate + NAD <=> (2S)-2-methyl-3-oxopropanoate + NADH + H+  (cytosol)
   Genes: ahl:AHTJS_03190 or ads:FPL17_05620 or ads:FPL17_12680 or ads:FPL17_11295

8. Unsaturated Acyl-Coa Hydratase (rxn37861_c), EC 4.2.1.17
   2-methyl-3-hydroxy-butyryl-CoA <=> Tiglyl-CoA + H2O  (cytosol)
   Genes: ahl:AHTJS_03190 or acal:BUM88_06205 or ads:FPL17_12680 or dex:HWD60_13890 or pspg:AK823_06965 or ads:FPL17_09735

9. L-Valine:NAD+ oxidoreductase(deaminating) (rxn01045_c), EC 1.4.1.-, 1.4.1.23, 1.4.1.9
   H2O + NAD + L-Valine <=> NADH + NH3 + H+ + 3-Methyl-2-oxobutanoate  (cytosol)
   Genes: ase:ACPL_4325

10. Valine Transaminase (rxn38055_c), EC 2.6.1.42, 2.6.1.6
   2-Oxoglutarate + L-Valine <=> L-Glutamate + 3-Methyl-2-oxobutanoate  (cytosol)
   Genes: ads:FPL17_17590

11. Isoleucine Transaminase (rxn38053_c), EC 2.6.1.42
   2-Oxoglutarate + L-Isoleucine <=> L-Glutamate + 3MOP  (cytosol)
   Genes: ads:FPL17_17590

12. BRANCHED-CHAINAMINOTRANSFERLEU-RXN (rxn38054_c), EC 2.6.1.42, 2.6.1.6, 2.6.1.67
   2-Oxoglutarate + L-Leucine <=> L-Glutamate + 4MOP  (cytosol)
   Genes: ads:FPL17_17590

13. L-3-Amino-isobutanoate:2-oxoglutarate aminotransferase (rxn02926_c), EC 2.6.1.22
   L-3-Amino-isobutyrate + 2-Oxoglutarate <=> L-Glutamate + 3-Oxo-2-methylpropanoate  (cytosol)
   Genes: aei:AOY20_10330

14. (S)-Methylmalonate semialdehyde:NAD+ oxidoreductase (rxn32720_c), EC 1.2.1.3
   3-Oxo-2-methylpropanoate + H2O + NAD <=> Methylmalonate + NADH + 2 H+  (cytosol)
   Genes: rca:Rcas_0272 or sld:T261_0279 or bxe:Bxe_A0172

15. L-leucine:NAD+ oxidoreductase(deaminating) (rxn00804_c), EC 1.4.1.9
   L-Leucine + H2O + NAD <=> 4MOP + NADH + NH3 + H+  (cytosol)
   Genes: ase:ACPL_4325

16. (R)-Methylmalonyl-Coa Coa-Carbonylmutase (rxn20202_c), EC 5.4.99.2
   L-methylmalonyl-CoA <=> Succinyl-CoA  (cytosol)
   Genes: lis:LIL_20263

Genes: swi:Swit_1836, pbf:CFX0092_A0395, ads:FPL17_04005, fre:Franean1_4497, ret:RHE_CH00557, ads:FPL17_17070, ads:FPL17_14290, bme:BMEII0495, ahl:AHTJS_07470, ahl:AHTJS_03190, vpn:A21D_02478, ads:FPL17_12680, acal:BUM88_06205, dex:HWD60_13890, pspg:AK823_06965, ads:FPL17_09735, ads:FPL17_05620, ads:FPL17_11295, alc:OTEC02_12085, ads:FPL17_09070, ajn:BVL33_15890, ads:FPL17_05945, ads:FPL17_12685, rca:Rcas_0272, sld:T261_0279, bxe:Bxe_A0172, ase:ACPL_4325, ads:FPL17_17590, aei:AOY20_10330, lis:LIL_20263